MapMan bin: Cellular respiration > glycolysis
Species: Allium sativum
Database: MapMan bin assignment (PLAZA 5.0)
Identifier: 2.1
Parent bin: Cellular respiration
Child terms with annotated genes: Cellular respiration > glycolysis > cytosolic glycolysis (33); Cellular respiration > glycolysis > methylglyoxal degradation (17)

Cellular respiration > glycolysis > cytosolic glycolysis (33):
Asa5G01526, Asa6G01816, Asa7G06698, Asa7G06919, Asa6G05028, Asa5G05480, Asa3G04504, Asa0G04166, Asa6G01339, Asa7G07613, Asa2G03185, Asa6G00963, Asa7G03191, Asa0G01112, Asa6G02457, Asa0G01688, Asa2G01455, Asa6G00950, Asa0G03886, Asa8G05917, Asa7G07448, Asa6G02167, Asa1G02111, Asa7G05964, Asa1G00157,
Asa3G02462, Asa6G03657, Asa1G00166, Asa2G04257, Asa7G06172, Asa1G03464, Asa5G00297, Asa3G04002

Cellular respiration > glycolysis > methylglyoxal degradation (17):
Asa0G03897, Asa1G00943, Asa1G01426, Asa1G01698, Asa2G06255, Asa3G00083, Asa3G01033, Asa3G03678, Asa4G00444, Asa4G00844, Asa5G05881, Asa6G01709, Asa7G06471, Asa7G06539, Asa7G07189, Asa8G04854, Asa8G05891
